# Cell wall organisation > pectin > homogalacturonan > modification and degradation > pectin methylesterase

Organism: Manihot esculenta
Source: MapMan bin assignment (MapMan store resource 540)

Genes assigned to this bin (88):
LOC110627331, LOC110614504, LOC110607103, LOC110624984, LOC110609252, LOC110618941, LOC110604202, LOC110624986, LOC110603035, LOC110612870, LOC110610941, LOC110625618, LOC110610843, manes.s112800, LOC110619559, LOC122723774, LOC110602823, LOC110603138, LOC110609704, LOC110616991, manes.10g064200, LOC110621799, LOC110602516, manes.02g048500, LOC110615287,
LOC110601274, manes.14g041700, LOC110603002, LOC122724066, LOC110609517, LOC110612775, LOC110609494, LOC110601231, LOC110630683, LOC110629063, LOC110627395, LOC110618431, LOC110613505, manes.05g013800, LOC110602230, LOC110631056, LOC110610845, LOC110627987, LOC110614498, LOC110623596, LOC110611067, LOC110603059, LOC110610654, LOC110610881, LOC110613334,
manes.01g229600, LOC110611132, LOC110604380, LOC110610586, manes.s112400, manes.06g129400, LOC110627286, LOC110610616, manes.04g060900, LOC110619560, LOC110610687, manes.11g086200, LOC110601195, manes.01g229700, manes.02g213000, LOC110620714, LOC110609509, LOC110623352, LOC110620705, LOC110619206, LOC110626821, LOC110609486, LOC110617812, LOC110619223, LOC110620868,
LOC110621568, LOC110626918, LOC110615288, LOC110623591, LOC110621650, LOC110601796, LOC110599801, LOC110612782, LOC110624735, LOC110609253, LOC110604626, LOC110605002, LOC110624987

Identifier: 21.3.1.2.1
Parent bin: Cell wall organisation > pectin > homogalacturonan > modification and degradation
